XMP biosynthesis via de novo pathway in Oceanidesulfovibrio indonesiensis

Class: Purine metabolism. Proteins placed by automatic annotation (unreviewed entries).

Sub-pathway: XMP from IMP
Step 1 of 1: IMP dehydrogenase (EC 1.1.1.205). Genes: guaB (DPQ33_01440, A0A7M3MJD8)
  IMP + NAD(+) + H2O = XMP + NADH + H(+) [RHEA:11708]
